CTP biosynthesis via de novo pathway in Leptospira ellinghausenii

Class: Pyrimidine metabolism. Proteins placed by automatic annotation (unreviewed entries).

Sub-pathway: UDP from UMP (UMPK route)
Step 1 of 1: UMP kinase (EC 2.7.4.22). Genes: pyrH (LPTSP2_15150, A0A2P2DC95)
  UMP + ATP = UDP + ADP [RHEA:24400]

Sub-pathway: CTP from UDP
Step 2 of 2: CTP synthase (glutamine hydrolyzing) (EC 6.3.4.2). Genes: pyrG (LPTSP2_11850, A0A2P2DB89)
  UTP + L-glutamine + ATP + H2O = CTP + L-glutamate + ADP + phosphate + 2 H(+) [RHEA:26426]
  UTP + NH4(+) + ATP = CTP + ADP + phosphate + 2 H(+) [RHEA:16597]
  L-glutamine + H2O = L-glutamate + NH4(+) [RHEA:15889]
